Nicotinate and nicotinamide metabolism - Escherichia coli BL21(DE3)
KEGG pathway ebe00760
Organism: Escherichia coli BL21(DE3) (Prokaryotes > Bacteria > Enterobacteria > Escherichia)
The steps and any description are KEGG's general ones. This genome's genes are matched to them by orthology.
Class: Metabolism > Metabolism of cofactors and vitamins

[NAD biosynthesis, aspartate => quinolinate => NAD (module M00115, complete in this genome)]
(1) L-Aspartate => Iminoaspartate. L-Aspartate + Oxygen <=> Iminoaspartate + Hydrogen peroxide (R00481, EC 1.4.3.16). Catalysed by L-aspartate oxidase: nadB (B21_02432).
(2) Iminoaspartate => Quinolinate. Quinolinate + 2 H2O + Orthophosphate <=> Iminoaspartate + Glycerone phosphate (R04292, EC 2.5.1.72). Catalysed by quinolinate synthase: nadA (B21_00692).
(3) Quinolinate => Nicotinate D-ribonucleotide. Nicotinate D-ribonucleotide + Diphosphate + CO2 <=> Quinolinate + 5-Phospho-alpha-D-ribose 1-diphosphate (R03348, EC 2.4.2.19). Catalysed by nicotinate-nucleotide pyrophosphorylase (carboxylating): nadC (B21_00107).
(4) Nicotinate D-ribonucleotide <=> Deamino-NAD+. ATP + Nicotinate D-ribonucleotide <=> Diphosphate + Deamino-NAD+ (R03005, EC 2.7.7.1, 2.7.7.18). Catalysed by nicotinate-nucleotide adenylyltransferase: nadD (B21_00597); HTH-type transcriptional regulator, transcriptional repressor of NAD biosynthesis genes: nadR (B21_04231).
(5) Deamino-NAD+ => NAD+. ATP + Deamino-NAD+ + Ammonia <=> AMP + Diphosphate + NAD+ (R00189, EC 6.3.1.5). Catalysed by NAD+ synthase: nadE (B21_01697).

[Further reactions]
- Succinate semialdehyde => Succinate. Succinate semialdehyde + NAD+ + H2O <=> Succinate + NADH + H+ (R00713, EC 1.2.1.16, 1.2.1.24). Catalysed by succinate-semialdehyde dehydrogenase / glutarate-semialdehyde dehydrogenase: gabD (B21_02481); succinate-semialdehyde dehydrogenase: sad (B21_01493).
- Succinate semialdehyde => Succinate. Succinate semialdehyde + NADP+ + H2O <=> Succinate + NADPH + H+ (R00714, EC 1.2.1.16, 1.2.1.79). Catalysed by succinate-semialdehyde dehydrogenase / glutarate-semialdehyde dehydrogenase: gabD; succinate-semialdehyde dehydrogenase: sad.
- Nicotinate D-ribonucleotide <=> Nicotinate. Nicotinate D-ribonucleotide + Diphosphate + ADP + Orthophosphate <=> Nicotinate + 5-Phospho-alpha-D-ribose 1-diphosphate + ATP + H2O + H+ (R01724, EC 6.3.4.21). Catalysed by nicotinate phosphoribosyltransferase: pncB (B21_00942).
- Nicotinate D-ribonucleotide => Nicotinate D-ribonucleoside. Nicotinate D-ribonucleotide + H2O <=> Nicotinate D-ribonucleoside + Orthophosphate (R03346, EC 3.1.3.5). Catalysed by 5'-nucleotidase: nagD (B21_00623); 5'/3'-nucleotidase: surE (B21_02559); 5'-nucleotidase / UDP-sugar diphosphatase: ushA (B21_00436).
- Nicotinate D-ribonucleoside <=> Nicotinate. Nicotinate D-ribonucleoside + Orthophosphate <=> Nicotinate + alpha-D-Ribose 1-phosphate + H+ (R02295, EC 2.4.2.1). Catalysed by purine-nucleoside phosphorylase: deoD (B21_04226).
- Deamino-NAD+ => Nicotinate D-ribonucleotide. Deamino-NAD+ + H2O <=> AMP + Nicotinate D-ribonucleotide (R03004, EC 3.6.1.22, 3.6.1.9). Catalysed by NAD+ diphosphatase: nudC (B21_03826); nucleoside triphosphate diphosphatase: mazG (B21_02588).
- Nicotinamide => Nicotinate. Nicotinamide + H2O <=> Nicotinate + Ammonia (R01268, EC 3.5.1.19). Catalysed by nicotinamidase/pyrazinamidase: pncA (B21_01725).
- NAD+ => Nicotinamide D-ribonucleotide. NAD+ + H2O <=> AMP + Nicotinamide D-ribonucleotide (R00103, EC 3.6.1.22, 3.6.1.9). Catalysed by NAD+ diphosphatase: nudC; nucleoside triphosphate diphosphatase: mazG.
- Nicotinamide D-ribonucleotide <=> NAD+. ATP + Nicotinamide D-ribonucleotide <=> Diphosphate + NAD+ (R00137, EC 2.7.7.1, 2.7.7.18). Catalysed by nicotinate-nucleotide adenylyltransferase: nadD; HTH-type transcriptional regulator, transcriptional repressor of NAD biosynthesis genes: nadR.
- NAD+ => NADP+. ATP + NAD+ <=> ADP + NADP+ (R00104, EC 2.7.1.23). Catalysed by NAD+ kinase: nadK (B21_02467).
- NAD+ <=> NADP+. NADPH + NAD+ <=> NADP+ + NADH (R00112, EC 1.6.1.1). Catalysed by NAD(P) transhydrogenase: sthA (B21_03796).
- NAD+ => Nicotinamide. NAD+ + Histone N6-acetyl-L-lysine + H2O <=> Nicotinamide + Histone-L-lysine + O-Acetyl-ADP-ribose + H+ (R10633, EC 2.3.1.286). Catalysed by NAD-dependent protein deacetylase/lipoamidase: cobB (B21_01126).
- NAD+ => Nicotinamide. NAD+ + Protein N6-acetyl-L-lysine + H2O <=> Nicotinamide + Protein lysine + O-Acetyl-ADP-ribose + H+ (R10634, EC 2.3.1.286). Catalysed by NAD-dependent protein deacetylase/lipoamidase: cobB.
- NAD+ <=> NADP+. NADPH + NAD+ + H+ <=> NADP+ + NADH + H+ (R13176, EC 7.1.1.1). Catalysed by proton-translocating NAD(P)+ transhydrogenase subunit alpha: pntA (B21_01562); proton-translocating NAD(P)+ transhydrogenase subunit beta: pntB (B21_01561).
- Nicotinamide D-ribonucleotide => Nicotinate D-ribonucleotide. Nicotinamide D-ribonucleotide + H2O <=> Nicotinate D-ribonucleotide + Ammonia (R02322, EC 3.5.1.42). Catalysed by nicotinamide-nucleotide amidase: ygaD (B21_02515).
- Nicotinamide D-ribonucleotide => Nicotinamide-beta-riboside. Nicotinamide D-ribonucleotide + H2O <=> Nicotinamide-beta-riboside + Orthophosphate (R02323, EC 3.1.3.5). Catalysed by 5'-nucleotidase: nagD; 5'/3'-nucleotidase: surE; 5'-nucleotidase / UDP-sugar diphosphatase: ushA.
- Nicotinamide-beta-riboside <=> Nicotinamide. Nicotinamide-beta-riboside + Orthophosphate <=> Nicotinamide + alpha-D-Ribose 1-phosphate (R02294, EC 2.4.2.1). Catalysed by purine-nucleoside phosphorylase: deoD.
- Nicotinamide-beta-riboside => Nicotinamide D-ribonucleotide. ATP + Nicotinamide-beta-riboside <=> ADP + Nicotinamide D-ribonucleotide (R02324, EC 2.7.1.22). Catalysed by HTH-type transcriptional regulator, transcriptional repressor of NAD biosynthesis genes: nadR.

[Compounds on the reference map, across all species]
NAD+; NADP+; Pyruvate; Succinate; L-Aspartate; Glycerone phosphate; Fumarate; Nicotinamide; Propanoate; Succinate semialdehyde; Nicotinate; 4-Aminobutanoate; Nicotinamide D-ribonucleotide; Nicotine; Deamino-NAD+; 2,3-Dimethylmaleate; 6-Hydroxynicotinate; (S)-6-Hydroxynicotine; 2,5-Dihydroxypyridine; Nicotinate D-ribonucleotide; 6-Hydroxypseudooxynicotine; Maleic acid; Maleamate; Methylitaconate; 1-Methylnicotinamide; 2-Methyleneglutarate; (R)-6-Hydroxynicotine; 2,6-Dihydroxypyridine; Nicotinamide-beta-riboside; 2,3,6-Trihydroxypyridine; (2R,3S)-2,3-Dimethylmalate; Quinolinate; 6-Oxo-1,4,5,6-tetrahydronicotinate; Nicotinurate; Iminoaspartate; Nicotinate D-ribonucleoside; N1-Methyl-2-pyridone-5-carboxamide; N1-Methyl-4-pyridone-5-carboxamide; 1-Methylpyrrolinium; 2,6-Dihydroxynicotinate; 2,6-Dihydroxypseudooxynicotine; 4-Methylaminobutyrate; 2,6-Dihydroxy-N-methylmyosmine; Blue pigment; 2-Formylglutarate; (R)-Nicotine; (S)-2-(Hydroxymethyl)glutarate; N-Formylmaleamic acid; 4-Oxo-1-(3-pyridyl)-1-butanone; 3-Succinoylpyridine; 6-Hydroxy-3-succinoylpyridine; Pseudooxynicotine; 3,3'-Bipyridine-2,2',5,5',6,6'-hexol; 5-(N-Methyl-4,5-dihydro-1H-pyrrol-2-yl)pyridin-2-ol; N-Methylmyosmine

[Modules complete in this genome]
- NAD biosynthesis, aspartate => quinolinate => NAD (M00115)

[Related pathways]
- Citrate cycle (TCA cycle); Alanine, aspartate and glutamate metabolism; Tryptophan metabolism; Pyruvate metabolism; C5-Branched dibasic acid metabolism
